Organism: Oryza brachyantha
Source: MapMan bin assignment (PLAZA 5.0)

Genes assigned to this bin (1):
- LOC102721032 (gem-associated protein 2-like)

MapMan bin: RNA processing > pre-mRNA splicing > spliceosome assembly and disassembly > assembly factor (GEMIN2)
Identifier: 16.2.7.2
Parent bin: RNA processing > pre-mRNA splicing > spliceosome assembly and disassembly
